Pathway: Pyruvate metabolism - Snodgrassella communis
KEGG pathway scom00620
Organism: Snodgrassella communis (Prokaryotes > Bacteria > Betaproteobacteria > Snodgrassella)
Derived from the reference map by orthology, which does not show that the pathway is active here.
Class: Metabolism > Carbohydrate metabolism

Pyruvate oxidation, pyruvate => acetyl-CoA (module M00307, complete in this genome):
(1) Pyruvate + Thiamin diphosphate => 2-(alpha-Hydroxyethyl)thiamine diphosphate. Pyruvate + Thiamin diphosphate <=> 2-(alpha-Hydroxyethyl)thiamine diphosphate + CO2 (R00014, EC 1.2.4.1). Catalysed by pyruvate dehydrogenase E1 component: aceE (PYG29_04960).
(2) 2-(alpha-Hydroxyethyl)thiamine diphosphate + Enzyme N6-(lipoyl)lysine <=> [Dihydrolipoyllysine-residue acetyltransferase] S-acetyldihydrolipoyllysine + Thiamin diphosphate (R03270, EC 1.2.4.1). Catalysed by pyruvate dehydrogenase E1 component: aceE.
(3) [Dihydrolipoyllysine-residue acetyltransferase] S-acetyldihydrolipoyllysine <=> Acetyl-CoA + Enzyme N6-(dihydrolipoyl)lysine. Acetyl-CoA + Enzyme N6-(dihydrolipoyl)lysine <=> CoA + [Dihydrolipoyllysine-residue acetyltransferase] S-acetyldihydrolipoyllysine (R02569, EC 2.3.1.12). Catalysed by pyruvate dehydrogenase E2 component (dihydrolipoyllysine-residue acetyltransferase): aceF (PYG29_04965).
  Alternative to steps 1-3: Pyruvate => Acetyl-CoA. Pyruvate + CoA + NAD+ <=> Acetyl-CoA + CO2 + NADH + H+ (R00209, EC 1.2.1.104). Catalysed by pyruvate dehydrogenase E1 component: aceE; dihydrolipoyl dehydrogenase: lpdA (PYG29_04970), lpdA (PYG29_07375); pyruvate dehydrogenase E2 component (dihydrolipoyllysine-residue acetyltransferase): aceF.
(4) Enzyme N6-(dihydrolipoyl)lysine <=> Enzyme N6-(lipoyl)lysine. Enzyme N6-(dihydrolipoyl)lysine + NAD+ <=> Enzyme N6-(lipoyl)lysine + NADH + H+ (R07618, EC 1.8.1.4). Catalysed by dihydrolipoyl dehydrogenase: lpdA.

Phosphate acetyltransferase-acetate kinase pathway, acetyl-CoA => acetate (module M00579, complete in this genome):
(1) Acetyl-CoA <=> Acetyl phosphate. Acetyl-CoA + Orthophosphate <=> CoA + Acetyl phosphate (R00230, EC 2.3.1.8). Catalysed by phosphate acetyltransferase: pta (PYG29_00165).
(2) Acetyl phosphate <=> Acetate. ATP + Acetate <=> ADP + Acetyl phosphate (R00315, EC 2.7.2.1). Catalysed by acetate kinase: PYG29_07670.

CAM (Crassulacean acid metabolism), dark (module M00168, complete in this genome):
(1) Phosphoenolpyruvate + CO2 => Oxaloacetate. Orthophosphate + Oxaloacetate <=> H2O + Phosphoenolpyruvate + CO2 (R00345, EC 4.1.1.31). Catalysed by phosphoenolpyruvate carboxylase: ppc (PYG29_01605).
(2) Oxaloacetate <=> (S)-Malate. (S)-Malate + NAD+ <=> Oxaloacetate + NADH + H+ (R00342, EC 1.1.1.37). Catalysed by malate dehydrogenase: PYG29_07425.

Further reactions:
  (S)-Malate <=> Pyruvate + CO2. (S)-Malate + NADP+ <=> Pyruvate + CO2 + NADPH + H+ (R00216, EC 1.1.1.40). Catalysed by malate dehydrogenase (oxaloacetate-decarboxylating)(NADP+): PYG29_04485.
  Pyruvate <=> Phosphoenolpyruvate. ATP + Pyruvate + H2O <=> AMP + Phosphoenolpyruvate + Orthophosphate (R00199, EC 2.7.9.2). Catalysed by pyruvate, water dikinase: ppsA (PYG29_06650).
  Acetyl-CoA => Acetoacetyl-CoA. 2 Acetyl-CoA <=> CoA + Acetoacetyl-CoA (R00238, EC 2.3.1.9). Catalysed by acetyl-CoA C-acetyltransferase: PYG29_03535, PYG29_03025.
  Pyruvate => Acetate. Pyruvate + Ubiquinone + H2O <=> Acetate + Ubiquinol + CO2 (R03145, EC 1.2.5.1). Catalysed by pyruvate dehydrogenase (quinone): PYG29_04515.
  Acetate <=> Acetyl-CoA. Succinyl-CoA + Acetate <=> Acetyl-CoA + Succinate (R10343, EC 2.8.3.18). Catalysed by succinyl-CoA:acetate CoA-transferase: PYG29_09325.
  Acetyl-CoA => Malonyl-CoA. ATP + Acetyl-CoA + HCO3- <=> ADP + Orthophosphate + Malonyl-CoA (R00742, EC 6.4.1.2). Catalysed by acetyl-CoA carboxylase, biotin carboxylase subunit: accC (PYG29_09185); acetyl-CoA carboxylase carboxyl transferase subunit alpha: PYG29_09010; acetyl-CoA carboxylase carboxyl transferase subunit beta: accD (PYG29_03280); acetyl-CoA carboxylase biotin carboxyl carrier protein: accB (PYG29_09180).
  Acetyl-CoA => alpha-Isopropylmalate. alpha-Isopropylmalate + CoA <=> Acetyl-CoA + 3-Methyl-2-oxobutanoic acid + H2O (R01213, EC 2.3.3.13). Catalysed by 2-isopropylmalate synthase: PYG29_09715.
  Pyruvate <=> (R)-Lactate. (R)-Lactate + Quinone <=> Pyruvate + Hydroquinone (R11591, EC 1.1.5.12). Catalysed by D-lactate dehydrogenase (quinone): dld (PYG29_02070).
  (R)-Lactate <=> Pyruvate. (R)-Lactate + NAD+ <=> Pyruvate + NADH + H+ (R00704, EC 1.1.1.28). Catalysed by D-lactate dehydrogenase (quinone): dld.
  (S)-Malate <=> Fumarate. (S)-Malate <=> Fumarate + H2O (R01082, EC 4.2.1.2). Catalysed by fumarate hydratase, class II: fumC (PYG29_05455).
  (S)-Malate <=> Oxaloacetate. (S)-Malate + FAD <=> Oxaloacetate + FADH2 (R01257, EC 1.1.5.4). Catalysed by malate dehydrogenase (quinone): mqo (PYG29_03150).
  (S)-Lactate => Pyruvate. (S)-Lactate + 2 Ferricytochrome c <=> Pyruvate + 2 Ferrocytochrome c + 2 H+ (R00196, EC 1.1.2.3). Catalysed by L-lactate dehydrogenase (cytochrome): PYG29_02825.
  (S)-Lactate <=> Pyruvate. (S)-Lactate + NAD+ <=> Pyruvate + NADH + H+ (R00703, EC 1.1.1.27). Catalysed by L-lactate dehydrogenase: PYG29_02040.
  Ethanol <=> Acetaldehyde. Ethanol + NAD+ <=> Acetaldehyde + NADH + H+ (R00754, EC 1.1.1.1). Catalysed by S-(hydroxymethyl)glutathione dehydrogenase / alcohol dehydrogenase: PYG29_02525; alcohol dehydrogenase, propanol-preferring: PYG29_03565, adhP (PYG29_08550).
  (R)-S-Lactoylglutathione => (R)-Lactate. (R)-S-Lactoylglutathione + H2O <=> Glutathione + (R)-Lactate (R01736, EC 3.1.2.6). Catalysed by hydroxyacylglutathione hydrolase: gloB (PYG29_04550), PYG29_02400.
  (R)-S-Lactoylglutathione <=> Methylglyoxal. (R)-S-Lactoylglutathione <=> Glutathione + Methylglyoxal (R02530, EC 4.4.1.5). Catalysed by lactoylglutathione lyase: gloA (PYG29_09160).

Compounds on the reference map, across all species:
Pyruvate; Acetyl-CoA; Acetate; Oxaloacetate; Succinate; Formate; Thiamin diphosphate; Phosphoenolpyruvate; Malonyl-CoA; Acetaldehyde; Fumarate; (S)-Malate; (S)-Lactate; Acetyl phosphate; (R)-Lactate; Acetoacetyl-CoA; (S)-Lactaldehyde; Ethanol; Methylglyoxal; (R)-Lactaldehyde; (R)-2-Hydroxybutane-1,2,4-tricarboxylate; (R)-2-Ethylmalate; alpha-Isopropylmalate; Acetylenedicarboxylate; (R)-S-Lactoylglutathione; 2-Hydroxyethylenedicarboxylate; 2-(alpha-Hydroxyethyl)thiamine diphosphate; Acetyl adenylate; 2-Propylmalate; Enzyme N6-(lipoyl)lysine; Enzyme N6-(dihydrolipoyl)lysine; [Dihydrolipoyllysine-residue acetyltransferase] S-acetyldihydrolipoyllysine

Modules complete in this genome:
  Phosphate acetyltransferase-acetate kinase pathway, acetyl-CoA => acetate (M00579)
  CAM (Crassulacean acid metabolism), dark (M00168)
  Pyruvate oxidation, pyruvate => acetyl-CoA (M00307)

Related pathways:
  Glycolysis / Gluconeogenesis; Citrate cycle (TCA cycle); Fatty acid biosynthesis; Alanine, aspartate and glutamate metabolism; Glycine, serine and threonine metabolism; Valine, leucine and isoleucine biosynthesis; Lysine biosynthesis; Glyoxylate and dicarboxylate metabolism; Propanoate metabolism; Butanoate metabolism; Nicotinate and nicotinamide metabolism
